Organism: Gluconacetobacter asukensis. Proteins placed by automatic annotation (unreviewed entries).

Sub-pathway: S-adenosyl-L-methionine from L-methionine
Step 1 of 1: methionine adenosyltransferase (EC 2.5.1.6). Genes: metK (HLH35_03660, A0A7W4IY71)
  L-methionine + ATP + H2O = S-adenosyl-L-methionine + phosphate + diphosphate [RHEA:21080]

Pathway: S-adenosyl-L-methionine biosynthesis (amino-acid biosynthesis) in Gluconacetobacter asukensis.
